# Vancomycin resistance - Paenarthrobacter nicotinovorans
KEGG pathway pnv01502
Organism: Paenarthrobacter nicotinovorans (Prokaryotes > Bacteria > Actinomycetota > Paenarthrobacter)
Projected from a reference pathway through KEGG orthologs, so not all of it need apply to this organism.
Only part of this genome's gene assignments is listed here.
Class: Human Diseases > Drug resistance: antimicrobial

Vancomycin (VCM) is a glycopeptide antibiotic agent that inhibits the synthesis of peptidolgycan in the production of bacterial cell walls. It is active in most Gram-positive bacteria and acts by binding to the D-Ala-D-Ala C-terminus of pentapeptide, thus blocking the addition of subunits to the peptidoglycan backbone. The resistance to VCM was first described among enterococci in the late 1980s in Europe. Subsequently, vancomycin-resistant enteococci (VRE) have been observed in many countries. The genes encoding resistance are carried on plasmids that can tranfer themselves from cell to cell and on tranponsons that can jump from plamids to the chromosome. Up to now, at least six resistance operon types are characterized, namely VanA, VanB, VanC, VanD, VanE and VanG. The VanA and VanB operons are detected on plasmids or in the chromosome, whereas the rest are found in the chromosome. In addition, Streptomyces, which is non-pathogenic, non-glycopeptide-producing actinomycete, also shows high-level resistance to VCM. In Streptomyces, novel genes (vanK and vanJ) are characterized with no counterparts found in the resistance clusters of pathogenic bacteria. The expression of vancomycin resistance pathway is induced by the VanS-VanR two component system, and D-Ala-D-Lac or D-Ala-D-Ser dipsipeptides are formed in place of D-Ala-D-Ala dipeptide. Thus, VCM cannot bind to pentadepsipeptide[D-Lac] or pentadepsipeptide[D-Ser]. The D-Ala-D-Lac variation shows high levels of resistance to VCM, especially in VanA type, wheras the D-Ala-D-Ser variation shows low levels of resistance. The modified pepidoglycan can interact with cross-linking enzymes (PBPs), thus cell wall is successfully formed.

[Genes]
* mraY (JMY29_08115): phospho-N-acetylmuramoyl-pentapeptide-transferase [K01000; EC 2.7.8.13]
* alr (JMY29_05770): alanine racemase [K01775; EC 5.1.1.1]
* alr (JMY29_13880): alanine racemase [K01775; EC 5.1.1.1]
* JMY29_11815: D-alanine--D-alanine ligase [K01921; EC 6.3.2.4]
* murG (JMY29_08130): UDP-N-acetylglucosamine--N-acetylmuramyl-(pentapeptide) pyrophosphoryl-undecaprenol N-acetylglucosamine transferase [K02563; EC 2.4.1.227]
* JMY29_17780: M15 family metallopeptidase [K07260; EC 3.4.17.14]
